Pathway: Carbon fixation pathways in prokaryotes - Aminirod propionatiphilus
KEGG pathway aprp00720
Organism: Aminirod propionatiphilus (Prokaryotes > Bacteria > Synergistota > Aminirod)
Genes are placed on KEGG's reference pathway by orthology. The organism may not use every step.
Class: Metabolism > Energy metabolism

Carbon fixation is an important pathway for autotrophs living in various environments. Plants and cyanobacteria fix CO2 as organic compounds using solar energy mainly by the reductive pentose phosphate cycle (also called Calvin cycle, Calvin-Benson cycle, or Calvin-Benson-Bassham cycle). There are, at least, five additional carbon fixation pathways known to exist in autotrophic bacteria and archaea, which differ in reducing compounds, energy source, and oxygen sensitivity of enzymes. (i) The reductive citric acid cycle (Arnon-Buchanan cycle) is found in microaerophiles and anaerobes, such as green sulfur bacteria. In one complete turn of this cycle, four molecules of CO2 are fixed by the enzymes that are sensitive to oxygen, resulting in the production of one molecule of oxaloacetate, which is itself an intermediate of the cycle. (ii) The reductive acetyl-CoA pathway (Wood-Ljungdahl pathway) is found in strictly anaerobic bacteria and archaea (Proteobacteria, Planctomycetes, Spirochaetes, and Euryarchaeota), some of which are methane-forming. A bifunctional enzyme, carbon monoxide dehydrogenase/acetyl-CoA synthase, catalyzes the reactions from CO2 to CO and from CO2 to a methyl group, and then to generate acetyl-CoA. (iii) The 3-hydroxypropionate bicycle is found in some green non-sulphur bacteria of the family Chloroflexaceae. In one complete turn of this bicycle, three molecules of bicarbonate are converted into one molecule of pyruvate. In addition, this bicycle provides the secondary benefit of useful intermediates for biosynthesis: acetyl-CoA, glyoxylate, and succinyl-CoA. (iv) The hydroxypropionate-hydroxybutyrate cycle is found in aerobic Crenarchaeota, Acidianus, Metallosphaera, and Sulfolobales. Some of the intermediates and the carboxylation reactions are the same as in the 3-hydroxypropionate bicycle. One complete turn of this cycle generates two molecules of acetyl-CoA, one of which is reutilized in the the cycle and the other is removed for cell material biosynthesis. (v) The dicarboxylate-hydroxybutyrate cycle was named after its intermediates: succinate (a kind of dicarboxylate) and hydroxybutyrate. This cycle has been found only in Ignicoccus hospitals, a strictly anaerobic hyperthermophilic archaea. Recent genome study suggests that this cycle may exist in Desulfurococcales (to which Ignicoccus belongs) and Thermoproteales (a taxon close to the origin of archaea). The first half of the cycle, from acetyl-CoA to succinate-CoA, corresponds to the reductive citric acid cycle and the latter half of the cycle, from succinate-CoA to two molecules of acetyl-CoA, corresponds to the hydroxypropionate-hydroxybutyrate cycle.

## Reductive citrate cycle (Arnon-Buchanan cycle) (module M00173, partly present)
(1) Acetyl-CoA => Pyruvate. 2 Reduced ferredoxin + Acetyl-CoA + CO2 + 2 H+ <=> 2 Oxidized ferredoxin + Pyruvate + CoA (R01196, EC 1.2.7.1, 1.2.7.11). Catalysed by 2-oxoglutarate/2-oxoacid ferredoxin oxidoreductase subunit alpha: KIH16_04655, KIH16_06425, vorB (KIH16_07280); 2-oxoglutarate/2-oxoacid ferredoxin oxidoreductase subunit beta: KIH16_04660, KIH16_06430, KIH16_07275; pyruvate-ferredoxin/flavodoxin oxidoreductase: nifJ (KIH16_05175), nifJ (KIH16_10135). Alternatively: Pyruvate + CoA + Oxidized flavodoxin <=> Acetyl-CoA + CO2 + Reduced flavodoxin (R10866, EC 1.2.8.1). Catalysed by pyruvate-ferredoxin/flavodoxin oxidoreductase: nifJ.
(2) Pyruvate => Phosphoenolpyruvate. ATP + Pyruvate + Orthophosphate <=> AMP + Phosphoenolpyruvate + Diphosphate (R00206, EC 2.7.9.1). Catalysed by pyruvate, orthophosphate dikinase: ppdK (KIH16_07485).
(3) Phosphoenolpyruvate => Oxaloacetate. Reaction R00345. No gene is listed for this step.
(4) Oxaloacetate => (S)-Malate. Reaction R00342. No gene is listed for this step.
(5) (S)-Malate <=> Fumarate. (S)-Malate <=> Fumarate + H2O (R01082, EC 4.2.1.2). Catalysed by fumarate hydratase subunit alpha: KIH16_02195, KIH16_11030; fumarate hydratase subunit beta: KIH16_02200, KIH16_11035.
(6) Fumarate <=> Succinate. Reaction R02164 or R00402. No gene is listed for this step.
(7) Succinate => Succinyl-CoA. Reaction R00405. No gene is listed for this step.
(8) Succinyl-CoA => 2-Oxoglutarate. 2 Reduced ferredoxin + Succinyl-CoA + CO2 + 2 H+ <=> 2 Oxidized ferredoxin + 2-Oxoglutarate + CoA (R01197, EC 1.2.7.11, 1.2.7.3). Catalysed by 2-oxoglutarate/2-oxoacid ferredoxin oxidoreductase subunit alpha: KIH16_04655, KIH16_06425, vorB; 2-oxoglutarate/2-oxoacid ferredoxin oxidoreductase subunit beta: KIH16_04660, KIH16_06430, KIH16_07275; 2-oxoglutarate ferredoxin oxidoreductase subunit delta: KIH16_06420, KIH16_07285; 2-oxoglutarate ferredoxin oxidoreductase subunit gamma: KIH16_06435, KIH16_07270.
(9) 2-Oxoglutarate => Isocitrate. Isocitrate + NADP+ <=> 2-Oxoglutarate + CO2 + NADPH + H+ (R00267, EC 1.1.1.42). Catalysed by isocitrate dehydrogenase: icd (KIH16_05155), icd (KIH16_12220).
(10) Isocitrate => cis-Aconitate. Isocitrate <=> cis-Aconitate + H2O (R01900, EC 4.2.1.3). Catalysed by aconitate hydratase A / 2-methylisocitrate dehydratase: KIH16_12215.
(11) cis-Aconitate => Citrate. Citrate <=> cis-Aconitate + H2O (R01325, EC 4.2.1.3). Catalysed by aconitate hydratase A / 2-methylisocitrate dehydratase: KIH16_12215.
(12) Citrate => (3S)-Citryl-CoA. Reaction R01322. No gene is listed for this step.
(13) (3S)-Citryl-CoA => Oxaloacetate + Acetyl-CoA. Reaction R00354. No gene is listed for this step.

## Reductive acetyl-CoA pathway (Wood-Ljungdahl pathway) (module M00377, partly present)
(1) CO2 => CO. Reaction R07157. No gene is listed for this step.
(2) From the substrate of step 1: CO2 => Formate. Formate + NADP+ <=> CO2 + NADPH + H+ (R00134, EC 1.17.1.10). Catalysed by formate dehydrogenase (NADP+) alpha subunit: fdhF (KIH16_00265).
(3) Formate + Tetrahydrofolate => 10-Formyltetrahydrofolate. Tetrahydrofolate + Formate + ATP <=> ADP + Orthophosphate + 10-Formyltetrahydrofolate (R00943, EC 6.3.4.3). Catalysed by formate--tetrahydrofolate ligase: KIH16_03965.
(4) 10-Formyltetrahydrofolate => 5,10-Methenyltetrahydrofolate. 5,10-Methenyltetrahydrofolate + H2O <=> 10-Formyltetrahydrofolate + H+ (R01655, EC 3.5.4.9). Catalysed by methylenetetrahydrofolate dehydrogenase (NADP+) / methenyltetrahydrofolate cyclohydrolase: KIH16_06165; methenyltetrahydrofolate cyclohydrolase: KIH16_01645.
(5) 5,10-Methenyltetrahydrofolate => 5,10-Methylenetetrahydrofolate. 5,10-Methylenetetrahydrofolate + NADP+ <=> 5,10-Methenyltetrahydrofolate + NADPH (R01220, EC 1.5.1.5). Catalysed by methylenetetrahydrofolate dehydrogenase (NADP+) / methenyltetrahydrofolate cyclohydrolase: KIH16_06165.
(6) 5,10-Methylenetetrahydrofolate => 5-Methyltetrahydrofolate. 5-Methyltetrahydrofolate + NAD+ <=> 5,10-Methylenetetrahydrofolate + NADH + H+ (R07168, EC 1.5.1.54). Catalysed by methylenetetrahydrofolate reductase (NADH): metF (KIH16_11855).
(7) CO + 5-Methyltetrahydrofolate => Tetrahydrofolate + Acetyl-CoA. Reaction R02289 then R08433 or R10243. No gene is listed for this step.

## Further reactions
  (S)-Methylmalonyl-CoA => (R)-Methylmalonyl-CoA. (R)-Methylmalonyl-CoA <=> (S)-Methylmalonyl-CoA (R02765, EC 5.1.99.1). Catalysed by methylmalonyl-CoA/ethylmalonyl-CoA epimerase: mce (KIH16_02170).
  (R)-Methylmalonyl-CoA <=> Succinyl-CoA (R00833, EC 5.4.99.2). Catalysed by methylmalonyl-CoA mutase: KIH16_10890, scpA (KIH16_10895); methylmalonyl-CoA mutase, N-terminal domain: KIH16_02160; methylmalonyl-CoA mutase, C-terminal domain: KIH16_02165.
  Acetoacetyl-CoA => Acetyl-CoA. 2 Acetyl-CoA <=> CoA + Acetoacetyl-CoA (R00238, EC 2.3.1.9). Catalysed by acetyl-CoA C-acetyltransferase: KIH16_08290.
  Acetyl phosphate <=> Acetate. ATP + Acetate <=> ADP + Acetyl phosphate (R00315, EC 2.7.2.1). Catalysed by acetate kinase: KIH16_06070.
